Clusters of the STRING functional association network
Organism: Kuraishia capsulata CBS 1993

Mixed, incl. Nuclear pore, and Nucleocytoplasmic carrier activity: W6MGB4_9ASCO, W6MGF2_9ASCO, W6MGH8_9ASCO, W6MGJ4_9ASCO, W6MH31_9ASCO, W6MHD6_9ASCO, W6MHD9_9ASCO, W6MIB9_9ASCO, W6MIK8_9ASCO, W6MJL3_9ASCO, W6MJM3_9ASCO, W6MK08_9ASCO, W6MLA5_9ASCO, W6MLB2_9ASCO, W6MLH1_9ASCO, W6MLR1_9ASCO, W6MMR5_9ASCO, W6MN94_9ASCO, W6MNC8_9ASCO, W6MNI6_9ASCO, W6MNR5_9ASCO, W6MP27_9ASCO, W6MP74_9ASCO, W6MPS1_9ASCO, W6MPW2_9ASCO, W6MPY8_9ASCO, W6MQ12_9ASCO, W6MQ71_9ASCO, W6MQ74_9ASCO, W6MQB1_9ASCO, W6MQQ1_9ASCO, W6MQX3_9ASCO, W6MRN5_9ASCO, W6MRW9_9ASCO, W6MTK4_9ASCO, W6MTL7_9ASCO, W6MTY2_9ASCO, W6MTZ0_9ASCO, W6MTZ3_9ASCO, W6MU19_9ASCO, W6MU94_9ASCO, W6MUM8_9ASCO, W6MV24_9ASCO, W6MV43_9ASCO, W6MV59_9ASCO, W6MW82_9ASCO, W6MX26_9ASCO, W6MX42_9ASCO, W6MX48_9ASCO, W6MXG3_9ASCO, W6MXU9_9ASCO
Mixed, incl. Transport of the SLBP independent Mature mRNA, and Nuclear Envelope Breakdown: W6MGB4_9ASCO, W6MGF2_9ASCO, W6MGH8_9ASCO, W6MGJ4_9ASCO, W6MH31_9ASCO, W6MHD6_9ASCO, W6MIB9_9ASCO, W6MIK8_9ASCO, W6MK08_9ASCO, W6MLA5_9ASCO, W6MLB2_9ASCO, W6MLH1_9ASCO, W6MLR1_9ASCO, W6MMR5_9ASCO, W6MN94_9ASCO, W6MNI6_9ASCO, W6MNR5_9ASCO, W6MP27_9ASCO, W6MPS1_9ASCO, W6MPW2_9ASCO, W6MPY8_9ASCO, W6MQ71_9ASCO, W6MQ74_9ASCO, W6MQB1_9ASCO, W6MQQ1_9ASCO, W6MRN5_9ASCO, W6MRW9_9ASCO, W6MTK4_9ASCO, W6MTL7_9ASCO, W6MTY2_9ASCO, W6MTZ0_9ASCO, W6MTZ3_9ASCO, W6MU94_9ASCO, W6MUM8_9ASCO, W6MV24_9ASCO, W6MV59_9ASCO, W6MW82_9ASCO, W6MX26_9ASCO, W6MX42_9ASCO, W6MX48_9ASCO, W6MXG3_9ASCO, W6MXU9_9ASCO
Transport of the SLBP independent Mature mRNA, and Nuclear Envelope Breakdown: W6MGB4_9ASCO, W6MGF2_9ASCO, W6MGH8_9ASCO, W6MGJ4_9ASCO, W6MH31_9ASCO, W6MIB9_9ASCO, W6MIK8_9ASCO, W6MK08_9ASCO, W6MLA5_9ASCO, W6MLB2_9ASCO, W6MLH1_9ASCO, W6MLR1_9ASCO, W6MMR5_9ASCO, W6MN94_9ASCO, W6MNI6_9ASCO, W6MNR5_9ASCO, W6MP27_9ASCO, W6MPS1_9ASCO, W6MPW2_9ASCO, W6MPY8_9ASCO, W6MQ71_9ASCO, W6MQ74_9ASCO, W6MQB1_9ASCO, W6MQQ1_9ASCO, W6MRW9_9ASCO, W6MTK4_9ASCO, W6MTL7_9ASCO, W6MTZ0_9ASCO, W6MTZ3_9ASCO, W6MV24_9ASCO, W6MV59_9ASCO, W6MW82_9ASCO, W6MX26_9ASCO, W6MX42_9ASCO, W6MX48_9ASCO, W6MXG3_9ASCO, W6MXU9_9ASCO
SUMOylation of SUMOylation proteins, and Nuclear Envelope Breakdown: W6MGB4_9ASCO, W6MGF2_9ASCO, W6MGH8_9ASCO, W6MGJ4_9ASCO, W6MH31_9ASCO, W6MIB9_9ASCO, W6MK08_9ASCO, W6MLA5_9ASCO, W6MLB2_9ASCO, W6MMR5_9ASCO, W6MN94_9ASCO, W6MNI6_9ASCO, W6MNR5_9ASCO, W6MP27_9ASCO, W6MPS1_9ASCO, W6MQ71_9ASCO, W6MQ74_9ASCO, W6MQB1_9ASCO, W6MQQ1_9ASCO, W6MRW9_9ASCO, W6MTK4_9ASCO, W6MTL7_9ASCO, W6MTZ0_9ASCO, W6MTZ3_9ASCO, W6MV24_9ASCO, W6MV59_9ASCO, W6MW82_9ASCO, W6MX26_9ASCO, W6MX42_9ASCO, W6MX48_9ASCO, W6MXG3_9ASCO, W6MXU9_9ASCO
Transport of the SLBP independent Mature mRNA, and Nuclear Envelope Breakdown: W6MGF2_9ASCO, W6MGH8_9ASCO, W6MGJ4_9ASCO, W6MH31_9ASCO, W6MIB9_9ASCO, W6MK08_9ASCO, W6MLA5_9ASCO, W6MMR5_9ASCO, W6MN94_9ASCO, W6MNI6_9ASCO, W6MNR5_9ASCO, W6MPS1_9ASCO, W6MQ71_9ASCO, W6MQ74_9ASCO, W6MQB1_9ASCO, W6MQQ1_9ASCO, W6MRW9_9ASCO, W6MTK4_9ASCO, W6MTL7_9ASCO, W6MTZ0_9ASCO, W6MTZ3_9ASCO, W6MV24_9ASCO, W6MV59_9ASCO, W6MW82_9ASCO, W6MX26_9ASCO, W6MX42_9ASCO
SUMOylation of RNA binding proteins: W6MGJ4_9ASCO, W6MH31_9ASCO, W6MIB9_9ASCO, W6MNI6_9ASCO, W6MNR5_9ASCO, W6MQ71_9ASCO, W6MQ74_9ASCO, W6MQB1_9ASCO, W6MQQ1_9ASCO, W6MRW9_9ASCO, W6MTK4_9ASCO, W6MTZ3_9ASCO, W6MV24_9ASCO, W6MV59_9ASCO, W6MX42_9ASCO
Nuclear pore outer ring, and Nuclear pore inner ring: W6MIB9_9ASCO, W6MNI6_9ASCO, W6MNR5_9ASCO, W6MQ71_9ASCO, W6MQ74_9ASCO, W6MQB1_9ASCO, W6MQQ1_9ASCO, W6MTK4_9ASCO, W6MTZ3_9ASCO, W6MV24_9ASCO
Nuclear pore outer ring: W6MNI6_9ASCO, W6MNR5_9ASCO, W6MQB1_9ASCO, W6MQQ1_9ASCO, W6MV24_9ASCO
RSC-type complex, and SWI/SNF complex: W6MFF7_9ASCO, W6MFT5_9ASCO, W6MHB2_9ASCO, W6MHY1_9ASCO, W6MJ72_9ASCO, W6MKP7_9ASCO, W6ML91_9ASCO, W6MM11_9ASCO, W6MPL6_9ASCO, W6MRC4_9ASCO, W6MRV0_9ASCO, W6MSM8_9ASCO, W6MU16_9ASCO, W6MUF4_9ASCO, W6MUW6_9ASCO, W6MUX7_9ASCO, W6MV70_9ASCO, W6MVF9_9ASCO, W6MWU6_9ASCO, W6MY23_9ASCO
Mixed, incl. Ran-binding domain, and Nuclear Envelope Breakdown: W6MGF2_9ASCO, W6MGH8_9ASCO, W6MK08_9ASCO, W6MLA5_9ASCO, W6MMR5_9ASCO, W6MN94_9ASCO, W6MPS1_9ASCO, W6MTL7_9ASCO, W6MTZ0_9ASCO, W6MW82_9ASCO, W6MX26_9ASCO
Ran-binding domain, and SUMOylation of nuclear envelope proteins: W6MGH8_9ASCO, W6MK08_9ASCO, W6MMR5_9ASCO, W6MTL7_9ASCO, W6MW82_9ASCO
RSC-type complex, and SWI/SNF complex: W6MFT5_9ASCO, W6MHB2_9ASCO, W6MJ72_9ASCO, W6ML91_9ASCO, W6MM11_9ASCO, W6MPL6_9ASCO, W6MRC4_9ASCO, W6MRV0_9ASCO, W6MSM8_9ASCO, W6MU16_9ASCO, W6MUF4_9ASCO, W6MUW6_9ASCO, W6MV70_9ASCO, W6MWU6_9ASCO, W6MY23_9ASCO
NLS-bearing protein import into nucleus, and Cse1: W6MJL3_9ASCO, W6MNC8_9ASCO, W6MP74_9ASCO, W6MQ12_9ASCO, W6MQX3_9ASCO, W6MU19_9ASCO
Nuclear pore transmembrane ring, and SUN domain: W6MJR5_9ASCO, W6MMK7_9ASCO, W6MP32_9ASCO, W6MUR4_9ASCO, W6MXQ8_9ASCO
RMTs methylate histone arginines: W6MHB2_9ASCO, W6MJ72_9ASCO, W6MRV0_9ASCO, W6MUW6_9ASCO, W6MWU6_9ASCO
Processing of Intronless Pre-mRNAs, and Recognition of DNA damage by PCNA-containing replication complex: W6MF19_9ASCO, W6MF23_9ASCO, W6MHR5_9ASCO, W6MIV3_9ASCO, W6ML86_9ASCO, W6MLN1_9ASCO, W6MLQ2_9ASCO, W6MLQ3_9ASCO, W6MMA6_9ASCO, W6MMK3_9ASCO, W6MMY1_9ASCO, W6MN71_9ASCO, W6MPI5_9ASCO, W6MQY9_9ASCO, W6MR32_9ASCO, W6MR90_9ASCO, W6MRB6_9ASCO, W6MRD0_9ASCO, W6MSF5_9ASCO, W6MTL0_9ASCO, W6MUH2_9ASCO, CLP1, W6MUY0_9ASCO, W6MW60_9ASCO, W6MWI0_9ASCO, W6MX16_9ASCO
Processing of Intronless Pre-mRNAs, and Metallo-beta-lactamase superfamily: W6MF19_9ASCO, W6MF23_9ASCO, W6MHR5_9ASCO, W6MIV3_9ASCO, W6ML86_9ASCO, W6MLQ2_9ASCO, W6MMA6_9ASCO, W6MMK3_9ASCO, W6MMY1_9ASCO, W6MN71_9ASCO, W6MPI5_9ASCO, W6MQY9_9ASCO, W6MR32_9ASCO, W6MRD0_9ASCO, W6MSF5_9ASCO, W6MTL0_9ASCO, CLP1, W6MUY0_9ASCO, W6MWI0_9ASCO, W6MX16_9ASCO
mRNA cleavage factor complex: W6MF19_9ASCO, W6MF23_9ASCO, W6MHR5_9ASCO, W6ML86_9ASCO, W6MLQ2_9ASCO, W6MMA6_9ASCO, W6MMY1_9ASCO, W6MN71_9ASCO, W6MPI5_9ASCO, W6MQY9_9ASCO, W6MRD0_9ASCO, CLP1, W6MUY0_9ASCO, W6MWI0_9ASCO, W6MX16_9ASCO
mRNA cleavage and polyadenylation specificity factor complex: W6MF19_9ASCO, W6MF23_9ASCO, W6MHR5_9ASCO, W6ML86_9ASCO, W6MLQ2_9ASCO, W6MMY1_9ASCO, W6MPI5_9ASCO, W6MUY0_9ASCO, W6MWI0_9ASCO, W6MX16_9ASCO
mRNA cleavage and polyadenylation specificity factor complex: W6MF19_9ASCO, W6MF23_9ASCO, W6MLQ2_9ASCO, W6MPI5_9ASCO, W6MUY0_9ASCO
Mixed, incl. Protein arginine N-methyltransferase, and Recognition of DNA damage by PCNA-containing replication complex: W6MLN1_9ASCO, W6MLQ3_9ASCO, W6MR90_9ASCO, W6MRB6_9ASCO, W6MUH2_9ASCO, W6MW60_9ASCO
CUT catabolic process: W6MFA3_9ASCO, W6MHU6_9ASCO, W6MLV4_9ASCO, W6MTT2_9ASCO, W6MW38_9ASCO
Cysteine-type deubiquitinase activity, and Polysome: W6MFC7_9ASCO, W6MGC9_9ASCO, W6MGD4_9ASCO, W6MGE0_9ASCO, W6MHJ5_9ASCO, W6MJR7_9ASCO, W6MKA5_9ASCO, W6MKF7_9ASCO, W6MKM4_9ASCO, W6ML61_9ASCO, W6ML89_9ASCO, W6MM45_9ASCO, W6MM67_9ASCO, W6MPG8_9ASCO, W6MPT6_9ASCO, W6MQ18_9ASCO, W6MRT8_9ASCO, W6MVW9_9ASCO, W6MW35_9ASCO, W6MXT9_9ASCO
Ubiquitin specific protease domain, and Ubp3-Bre5 deubiquitination complex: W6MFC7_9ASCO, W6MGD4_9ASCO, W6MGE0_9ASCO, W6MHJ5_9ASCO, W6MKA5_9ASCO, W6MKM4_9ASCO, W6MM67_9ASCO, W6MPG8_9ASCO, W6MPT6_9ASCO, W6MXT9_9ASCO
Ubiquitin recycling, and Positive regulation of protein autoubiquitination: W6MFC7_9ASCO, W6MGD4_9ASCO, W6MKM4_9ASCO, W6MPG8_9ASCO, W6MXT9_9ASCO
Ubp3-Bre5 deubiquitination complex, and PAN2, UCH domain: W6MGE0_9ASCO, W6MHJ5_9ASCO, W6MKA5_9ASCO, W6MM67_9ASCO, W6MPT6_9ASCO
Translation regulation, and La-type HTH domain: W6MGC9_9ASCO, W6MKF7_9ASCO, W6ML89_9ASCO, W6MQ18_9ASCO, W6MRT8_9ASCO
CCR4-NOT core complex, and Pumilio homology domain: W6MHP0_9ASCO, W6MHW5_9ASCO, W6MIN9_9ASCO, W6MIR2_9ASCO, W6MJ98_9ASCO, W6MNM8_9ASCO, W6MNN8_9ASCO, W6MPZ9_9ASCO, W6MQU5_9ASCO, W6MQV0_9ASCO, W6MSA7_9ASCO, W6MSD1_9ASCO, W6MTI4_9ASCO, W6MUW3_9ASCO, W6MWB0_9ASCO, W6MXW2_9ASCO, W6MY10_9ASCO
CCR4-NOT core complex: W6MHP0_9ASCO, W6MHW5_9ASCO, W6MIR2_9ASCO, W6MJ98_9ASCO, W6MPZ9_9ASCO, W6MQU5_9ASCO, W6MQV0_9ASCO, W6MSA7_9ASCO, W6MSD1_9ASCO, W6MXW2_9ASCO
CCR4-NOT core complex: W6MHW5_9ASCO, W6MPZ9_9ASCO, W6MQU5_9ASCO, W6MQV0_9ASCO, W6MSA7_9ASCO
Pumilio homology domain: W6MIN9_9ASCO, W6MNM8_9ASCO, W6MNN8_9ASCO, W6MTI4_9ASCO, W6MUW3_9ASCO
Mixed, incl. Gamma-tubulin complex, and Pentatricopeptide repeat domain: W6MFR5_9ASCO, W6MGF0_9ASCO, W6MHM7_9ASCO, W6MHX1_9ASCO, W6MIL5_9ASCO, W6MIM4_9ASCO, W6MJD3_9ASCO, W6ML71_9ASCO, W6MM57_9ASCO, W6MMU2_9ASCO, W6MNF2_9ASCO, W6MQK0_9ASCO, W6MQX2_9ASCO, W6MR31_9ASCO, W6MWK2_9ASCO, W6MX51_9ASCO
SWI/SNF complex: W6MFT5_9ASCO, W6MPL6_9ASCO, W6MSM8_9ASCO, W6MUF4_9ASCO, W6MY23_9ASCO
Mixed, incl. Gamma-tubulin complex, and Shigellosis: W6MFR5_9ASCO, W6MGF0_9ASCO, W6MIL5_9ASCO, W6MIM4_9ASCO, W6MM57_9ASCO, W6MMU2_9ASCO, W6MNF2_9ASCO, W6MQK0_9ASCO, W6MQX2_9ASCO, W6MWK2_9ASCO, W6MX51_9ASCO
Gamma-tubulin complex, and Outer kinetochore: W6MFR5_9ASCO, W6MGF0_9ASCO, W6MIM4_9ASCO, W6MQK0_9ASCO, W6MQX2_9ASCO, W6MWK2_9ASCO
Mixed, incl. Hap4 transcription factor, heteromerisation domain, and Phosphorus-oxygen lyase activity: W6MG33_9ASCO, W6MHX8_9ASCO, W6MLV3_9ASCO, W6MND5_9ASCO, W6MSK7_9ASCO, W6MVQ4_9ASCO
Mixed, incl. Lagging Strand Synthesis, and Homologous recombination: W6MFD9_9ASCO, W6MFE3_9ASCO, W6MFH0_9ASCO, W6MG10_9ASCO, W6MG34_9ASCO, W6MGD0_9ASCO, SLX1, W6MHJ4_9ASCO, W6MHN6_9ASCO, W6MHP6_9ASCO, W6MI04_9ASCO, W6MIE0_9ASCO, FEN1, W6MIY5_9ASCO, W6MJ07_9ASCO, W6MJ24_9ASCO, W6MJ86_9ASCO, W6MJB2_9ASCO, W6MJP9_9ASCO, W6MJW6_9ASCO, W6MJX3_9ASCO, W6MK14_9ASCO, W6MKD6_9ASCO, W6MKF6_9ASCO, W6MKT1_9ASCO, W6ML20_9ASCO, W6ML47_9ASCO, W6MLC6_9ASCO, W6MLH3_9ASCO, W6MLZ0_9ASCO, W6MM13_9ASCO, W6MM33_9ASCO, W6MMY3_9ASCO, W6MN51_9ASCO, W6MNU9_9ASCO, W6MPS3_9ASCO, W6MQ22_9ASCO, W6MQ54_9ASCO, W6MQ57_9ASCO, W6MRH6_9ASCO, W6MS24_9ASCO, W6MS93_9ASCO, W6MU36_9ASCO, W6MU83_9ASCO, W6MUC6_9ASCO, W6MUE3_9ASCO, W6MUK1_9ASCO, W6MUQ4_9ASCO, W6MUT8_9ASCO, W6MVG1_9ASCO, W6MVR3_9ASCO, W6MWL8_9ASCO, W6MX41_9ASCO, W6MX49_9ASCO, W6MY48_9ASCO
Homologous recombination, and Flap endonuclease activity: W6MG10_9ASCO, W6MG34_9ASCO, SLX1, W6MHJ4_9ASCO, W6MIE0_9ASCO, W6MJ86_9ASCO, W6MKD6_9ASCO, W6MKT1_9ASCO, W6ML20_9ASCO, W6ML47_9ASCO, W6MLH3_9ASCO, W6MM13_9ASCO, W6MM33_9ASCO, W6MMY3_9ASCO, W6MN51_9ASCO, W6MPS3_9ASCO, W6MQ22_9ASCO, W6MQ54_9ASCO, W6MRH6_9ASCO, W6MS24_9ASCO, W6MS93_9ASCO, W6MUC6_9ASCO, W6MUK1_9ASCO, W6MUQ4_9ASCO, W6MUT8_9ASCO, W6MVR3_9ASCO, W6MX41_9ASCO, W6MY48_9ASCO
Mixed, incl. Resolution of D-Loop Structures, and HDR through Single Strand Annealing (SSA): W6MG10_9ASCO, SLX1, W6MHJ4_9ASCO, W6MIE0_9ASCO, W6MJ86_9ASCO, W6MKD6_9ASCO, W6MKT1_9ASCO, W6ML20_9ASCO, W6ML47_9ASCO, W6MLH3_9ASCO, W6MM33_9ASCO, W6MMY3_9ASCO, W6MN51_9ASCO, W6MPS3_9ASCO, W6MQ22_9ASCO, W6MS24_9ASCO, W6MX41_9ASCO, W6MY48_9ASCO
HDR through Single Strand Annealing (SSA), and Meiotic DNA recombinase assembly: W6MG10_9ASCO, W6MHJ4_9ASCO, W6MIE0_9ASCO, W6MJ86_9ASCO, W6MKD6_9ASCO, W6MKT1_9ASCO, W6ML47_9ASCO, W6MLH3_9ASCO, W6MM33_9ASCO, W6MPS3_9ASCO, W6MQ22_9ASCO, W6MS24_9ASCO
